Minicystis-rosea (paromita98/RECONSTRUCTION-OF-GENOME-SCALE-METABOLIC-MODEL): NADH to fumarate electron transfer
Organism: Minicystis rosea
6 reactions and 2 genes.

reaction | equation | compartment | EC | gene rule | PMID
rxn08527_c0: fumarate reductase | Fumarate + Menaquinol 8 => Succinate + Menaquinone 8 | cytosol | 1.3.5.1 | NZ_CP016211_1_10595290_10594667 or NZ_CP016211_1_7375714_7374044 | -
rxn09272_c0: fumarate reductase complex (i.e. FRD, involved in anaerobic respiration, repressed in aerobic respiration) | Succinate + Ubiquinone-8 => Fumarate + Ubiquinol-8 | cytosol | 1.3.5.1 | NZ_CP016211_1_10595290_10594667 or NZ_CP016211_1_7375714_7374044 | -
rxn08528_c0: fumarate reductase | Fumarate + 2-Demethylmenaquinol 8 => Succinate + 2-Demethylmenaquinone 8 | cytosol | 1.3.5.1 | NZ_CP016211_1_10595290_10594667 or NZ_CP016211_1_7375714_7374044 | -
rxn09417_c0: Succinic dehydrogenase | Succinate + Ubiquinone-6 => Fumarate + Ubiquinol-6 | cytosol | 1.3.5.1 | NZ_CP016211_1_10595290_10594667 or NZ_CP016211_1_7375714_7374044 | -
rxn13706_c0: succinate dehydrogenase (menaquinol 7:0 proton) | Fumarate [cytosol] + mql7 [extracellular space] <=> Succinate [cytosol] + Menaquinone 7 [extracellular space] | several | 1.3.5.1 | NZ_CP016211_1_10595290_10594667 or NZ_CP016211_1_7375714_7374044 | -
rxn13707_c0: succinate dehydrogenase (methylmenaquinol 7: 0proton) | Fumarate [cytosol] + methymenaquinol 7 [extracellular space] => Succinate [cytosol] + methylmenaquinone 7 [extracellular space] | several | 1.3.5.1 | NZ_CP016211_1_10595290_10594667 or NZ_CP016211_1_7375714_7374044 | -